Tetrahydrofolate interconversion in Rudanella paleaurantiibacter

Class: One-carbon metabolism. Proteins placed by automatic annotation (unreviewed entries).

Member: glycine hydroxymethyltransferase (EC 2.1.2.1). Genes: glyA (F5984_07115, A0A7J5U3P1)
  (6R)-5,10-methylene-5,6,7,8-tetrahydrofolate + glycine + H2O = (6S)-5,6,7,8-tetrahydrofolate + L-serine [RHEA:15481]
Member: methylenetetrahydrofolate reductase (NADH) (EC 1.5.1.54); methylenetetrahydrofolate reductase [NAD(P)H] (EC 1.5.1.20). Genes: metF (F5984_19625, A0A7J5TUY7)
  (6S)-5-methyl-5,6,7,8-tetrahydrofolate + NAD(+) = (6R)-5,10-methylene-5,6,7,8-tetrahydrofolate + NADH + H(+) [RHEA:19821]
Member: methenyltetrahydrofolate cyclohydrolase (EC 3.5.4.9); methylenetetrahydrofolate dehydrogenase (NADP(+)) (EC 1.5.1.5). Genes: folD (F5984_04385, A0A7J5U5X1)
  (6R)-5,10-methenyltetrahydrofolate + H2O = (6R)-10-formyltetrahydrofolate + H(+) [RHEA:23700]
  (6R)-5,10-methylene-5,6,7,8-tetrahydrofolate + NADP(+) = (6R)-5,10-methenyltetrahydrofolate + NADPH [RHEA:22812]
